Pathway: Taurine and hypotaurine metabolism - Klebsiella pasteurii
KEGG pathway kpas00430
Organism: Klebsiella pasteurii (Prokaryotes > Bacteria > Enterobacteria > Klebsiella)
Derived from the reference map by orthology, which does not show that the pathway is active here.
Class: Metabolism > Metabolism of other amino acids

## Phosphate acetyltransferase-acetate kinase pathway, acetyl-CoA => acetate (module M00579, complete in this genome)
Step 1: Acetyl-CoA <=> Acetyl phosphate. Acetyl-CoA + Orthophosphate <=> CoA + Acetyl phosphate (R00230, EC 2.3.1.8). Catalysed by phosphate acetyltransferase: pta (LUW96_27075); putative phosphotransacetylase: LUW96_09980.
Step 2: Acetyl phosphate <=> Acetate. ATP + Acetate <=> ADP + Acetyl phosphate (R00315, EC 2.7.2.1). Catalysed by acetate kinase: ackA (LUW96_27070).

## Further reactions
* 2-Oxoglutarate + Taurine => L-Glutamate + Sulfoacetaldehyde. Taurine + 2-Oxoglutarate <=> Sulfoacetaldehyde + L-Glutamate (R01684, EC 2.6.1.55). Catalysed by taurine---2-oxoglutarate transaminase: LUW96_14505.
* Sulfoacetaldehyde => 2-Hydroxyethanesulfonate. Sulfoacetaldehyde + NADPH + H+ <=> 2-Hydroxyethanesulfonate + NADP+ (R02600, EC 1.1.1.313). Catalysed by sulfoacetaldehyde reductase: LUW96_14500.
* Taurine => 5-L-Glutamyl-taurine. (5-L-Glutamyl)-peptide + Taurine <=> Peptide + 5-L-Glutamyl-taurine (R01687, EC 2.3.2.2). Catalysed by gamma-glutamyltranspeptidase / glutathione hydrolase: ggt (LUW96_04805).
* Taurine => Aminoacetaldehyde + Sulfite. Taurine + 2-Oxoglutarate + Oxygen <=> Sulfite + Aminoacetaldehyde + Succinate + CO2 (R05320, EC 1.14.11.17). Catalysed by taurine dioxygenase: tauD (LUW96_12550).

## Modules complete in this genome
* Phosphate acetyltransferase-acetate kinase pathway, acetyl-CoA => acetate (M00579)
